Organism: Psilocybe cf. subviscida. Proteins placed by automatic annotation (unreviewed entries).

Sub-pathway: acetyl-CoA from acetate
Step 1 of 2: acetate kinase (EC 2.7.2.1). Genes: D9619_004575 (A0A8H5BRB9)
  acetate + ATP = acetyl phosphate + ADP [RHEA:11352]

Pathway: acetyl-CoA biosynthesis (metabolic intermediate biosynthesis) in Psilocybe cf. subviscida.
